MapMan bin: development > unspecified;protein > synthesis > ribosome biogenesis > pre-rRNA processing and modifications > WD-repeat proteins;RNA
Species: Chlamydomonas reinhardtii
Database: MapMan bin assignment (MapMan 3, JGI v5.5)
Parent bin: development > unspecified;protein > synthesis > ribosome biogenesis > pre-rRNA processing and modifications
Child terms with annotated genes: development > unspecified;protein > synthesis > ribosome biogenesis > pre-rRNA processing and modifications > WD-repeat proteins;RNA > transcription (1)

development > unspecified;protein > synthesis > ribosome biogenesis > pre-rRNA processing and modifications > WD-repeat proteins;RNA > transcription (1):
- CHLRE_03g196850v5 (uncharacterized protein)
